# Bacterial chemotaxis - Anoxybacillus sp. PDR2
KEGG pathway and02030
Organism: Anoxybacillus sp. PDR2 (Prokaryotes > Bacteria > Bacilli > Anoxybacillus)
The steps and any description are KEGG's general ones. This genome's genes are matched to them by orthology.
Class: Cellular Processes > Cell motility

Chemotaxis is the process by which cells sense chemical gradients in their environment and then move towards more favorable conditions. In chemotaxis, events at the receptors control autophosphorylation of the CheA histidine kinase, and the phosphohistidine is the substrate for the response regulator CheY, which catalyzes the transfer of the phosphoryl group to a conserved aspartate. The resulting CheY-P can interact with the switch mechanism in the motor. This interaction causes a change in behavior, such as in direction or speed of rotation of flagella.

[Interactions and regulation (reference wiring, genes placed by orthology)]
- GRQ40_06785 [cheA] activates GRQ40_06735 [cheY]/GRQ40_07400 [cheY], cheB and GRQ40_05780 [cheV] by phosphorylation.
- cheB activates and inhibits GRQ40_02380 [mcp] group (GRQ40_02380 [mcp], GRQ40_05195 [mcp], GRQ40_05725 [mcp], GRQ40_07240 [mcp], GRQ40_07530 [mcp], GRQ40_09325 [mcp], GRQ40_10710 [mcp], GRQ40_13075 [mcp], GRQ40_15305 [mcp], GRQ40_17640 [mcp]) by demethylation.
- GRQ40_02380 [mcp] group activates the complex of GRQ40_06790 [cheW]/GRQ40_12450 [cheW] + GRQ40_06785 [cheA].
- GRQ40_06735 [cheY]/GRQ40_07400 [cheY] acts indirectly on the complex of fliY + fliM + fliG.
- GRQ40_06735 [cheY]/GRQ40_07400 [cheY] dissociates from GRQ40_06795 [cheC].
- GRQ40_06795 [cheC] binds GRQ40_06800 [cheD].
- GRQ40_06800 [cheD] activates GRQ40_02380 [mcp] group.
- The complex of fliY + fliM + fliG acts indirectly on the complex of motA + motB.
- GRQ40_11810 [cheR] activates and inhibits GRQ40_02380 [mcp] group by methylation.
- GRQ40_05470 [cheX] inhibits GRQ40_06735 [cheY]/GRQ40_07400 [cheY] by dephosphorylation.
- fliY inhibits GRQ40_06735 [cheY]/GRQ40_07400 [cheY] by dephosphorylation.
- D-Ribose activates rbsB/GRQ40_07945 [rbsB]/GRQ40_11125 [rbsB].

[Genes]
- GRQ40_02380: HAMP domain-containing protein [K03406]
- GRQ40_05195: HAMP domain-containing protein [K03406]
- GRQ40_05725: HAMP domain-containing protein [K03406]
- GRQ40_07240: HAMP domain-containing protein [K03406]
- GRQ40_07530: methyl-accepting chemotaxis protein [K03406]
- GRQ40_09325: chemoreceptor protein [K03406]
- GRQ40_10710: HAMP domain-containing protein [K03406]
- GRQ40_13075: HAMP domain-containing protein [K03406]
- GRQ40_15305: HAMP domain-containing protein [K03406]
- GRQ40_17640: HAMP domain-containing protein [K03406]
- GRQ40_07945: substrate-binding domain-containing protein [K10439]
- GRQ40_11125: substrate-binding domain-containing protein [K10439]
- rbsB (GRQ40_17370): ribose ABC transporter substrate-binding protein RbsB [K10439]
- GRQ40_06785: chemotaxis protein CheA [K03407; EC 2.7.13.3]
- GRQ40_06790: chemotaxis protein CheW [K03408]
- GRQ40_12450: chemotaxis protein CheW [K03408]
- GRQ40_06735: response regulator [K03413]
- GRQ40_07400: response regulator [K03413]
- GRQ40_06795: CheY-P-specific phosphatase CheC [K03410]
- GRQ40_05470: chemotaxis protein CheX [K03409]
- cheB (GRQ40_06780): chemotaxis-specific protein-glutamate methyltransferase CheB [K03412; EC 3.1.1.61, 3.5.1.44]
- GRQ40_05780: response regulator [K03415]
- GRQ40_06800: chemotaxis protein CheD [K03411; EC 3.5.1.44]
- GRQ40_11810: chemotaxis protein CheR [K00575; EC 2.1.1.80]
- fliG (GRQ40_06675): flagellar motor switch protein FliG [K02410]
- fliM (GRQ40_06725): flagellar motor switch protein FliM [K02416]
- fliY (GRQ40_06730): flagellar motor switch phosphatase FliY [K02417]
- motA (GRQ40_13430): flagellar motor stator protein MotA [K02556]
- motB (GRQ40_13435): flagellar motor protein MotB [K02557]
